# RNA processing > RNA surveillance > exosome complex > associated co-factor activities > regulatory cofactor (RIPR)

Organism: Asparagus officinalis
Source: MapMan bin assignment (PLAZA 5.0)

Genes assigned to this bin (1):
- evm.TU.AsparagusV1_01.316.V1.1

Identifier: 16.4.1.2.8
Parent bin: RNA processing > RNA surveillance > exosome complex > associated co-factor activities
